A KEGG organism pathway
Organism: Rhinolophus hipposideros (lesser horseshoe bat) (Eukaryotes > Animals > Mammals > Chiroptera)
The steps and any description are KEGG's general ones. This genome's genes are matched to them by orthology.
Only part of this genome's gene assignments is listed here.

Interactions and regulation (reference wiring, genes placed by orthology)
* FASLG activates FAS.

Genes
* LOC308497713 (308497713): granzyme B [K01353; EC 3.4.21.79]
* TNF (308492144): tumor necrosis factor superfamily, member 2 [K03156]
* FASLG (308486988): tumor necrosis factor ligand superfamily member 6 [K04389]
* FAS (308508349): tumor necrosis factor receptor superfamily member 6 [K04390]
* IL1B (308506043): interleukin 1 beta [K04519]
* IFNG (308502196): interferon gamma [K04687]
* IL6 (308510498): interleukin 6 [K05405]
* IL2 (308508879): interleukin 2 [K05429]
* CD28 (308498512): CD28 antigen [K06470]
* LOC308490635 (308490635): MHC class I antigen [K06751]
* LOC308492028 (308492028): MHC class I antigen [K06751]
* LOC308493120 (308493120): MHC class I antigen [K06751]
* LOC308493836 (308493836): MHC class I antigen [K06751]
* LOC308495411 (308495411): MHC class I antigen [K06751]
* LOC308495428 (308495428): MHC class I antigen [K06751]
* LOC308495767 (308495767): MHC class I antigen [K06751]
* LOC308495768 (308495768): MHC class I antigen [K06751]
* LOC308495769 (308495769): MHC class I antigen [K06751]
* LOC308495770 (308495770): MHC class I antigen [K06751]
* LOC308495772 (308495772): MHC class I antigen [K06751]
* LOC308495773 (308495773): MHC class I antigen [K06751]
* LOC308495774 (308495774): MHC class I antigen [K06751]
* LOC308495777 (308495777): MHC class I antigen [K06751]
* LOC308496214 (308496214): MHC class I antigen [K06751]
* LOC308496216 (308496216): MHC class I antigen [K06751]
* PRF1 (308508094): perforin 1 [K07818]

This pathway is Graft-versus-host disease - Rhinolophus hipposideros (lesser horseshoe bat).
KEGG pathway rhii05332
Class: Human Diseases > Immune disease
